Pyridoxine 5'-phosphate biosynthesis in Shewanella denitrificans OS217

Class: Cofactor biosynthesis. Proteins placed by automatic annotation (unreviewed entries).

Sub-pathway: pyridoxine 5'-phosphate from D-erythrose 4-phosphate
Step 5 of 5: pyridoxine 5'-phosphate synthase (EC 2.6.99.2). Genes: pdxJ (Sden_2763, Q12KI4)
  3-amino-2-oxopropyl phosphate + 1-deoxy-D-xylulose 5-phosphate = pyridoxine 5'-phosphate + phosphate + 2 H2O + H(+) [RHEA:15265]
